L-tyrosine biosynthesis in Vibrio parahaemolyticus RIMD 2210633

Class: Amino-acid biosynthesis. Proteins placed by automatic annotation (unreviewed entries).

Sub-pathway: (4-hydroxyphenyl)pyruvate from prephenate (NAD(+) route)
Step 1 of 1: prephenate dehydrogenase (EC 1.3.1.12); chorismate mutase (EC 5.4.99.5). Genes: VP0547 (Q87S77)
  prephenate + NAD(+) = 3-(4-hydroxyphenyl)pyruvate + CO2 + NADH [RHEA:13869]
  chorismate = prephenate [RHEA:13897]
